Glycerophospholipid metabolism in unclassified Oscillospiraceae (metagenomic species pangenome msp_0902)
Subsystem of Gut microbiome atlas model msp_0902, a genome-scale metabolic model of unclassified Oscillospiraceae (metagenomic species pangenome msp_0902). It holds 9 reactions.
The model file names no subsystems; reactions are grouped by the subsystem or pathway that their identifiers have in BiGG, VMH, KEGG or MetaCyc, so a group may be only a fragment of its pathway.

1. sn-Glycero-3-phosphocholine glycerophosphohydrolase, EC 3.1.4.2, 3.1.4.46
   H2O + Glycerophosphocholine → Glycerol-3-phosphate + Choline  (cytosol)

2. sn-Glycerol-3-phosphate:(acceptor) 2-oxidoreductase, EC 1.1.99.5
   FAD + Glycerol-3-phosphate ⇌ Glycerone-phosphate + FADH2  (cytosol)

3. sn-Glycerol-3-phosphate:NAD+ 2-oxidoreductase, EC 1.1.1.8, 1.1.1.94, 1.1.1.261
   NADH + H+ + Glycerone-phosphate → NAD + Glycerol-3-phosphate  (cytosol)

4. CDPdiacylglycerol:sn-glycerol-3-phosphate 3-phosphatidyltransferase, EC 2.7.8.5
   Glycerol-3-phosphate + CDP-diacylglycerol → CMP + Phosphatidylglycerophosphate  (cytosol)

5. sn-Glycerol-3-phosphate:NADP+ 2-oxidoreductase, EC 1.1.1.261, 1.1.1.94
   NADPH + H+ + Glycerone-phosphate → NADP + Glycerol-3-phosphate  (cytosol)

6. sn-Glycero-3-phosphoethanolamine glycerophosphohydrolase, EC 3.1.4.2, 3.1.4.46
   H2O + Glycerophosphoethanolamine → Glycerol-3-phosphate + Aminoethanol  (cytosol)

7. CTP:phosphatidate cytidyltransferase, EC 2.7.7.41
   CTP + 1,2-diacyl-sn-glycerol 3-phosphate ⇌ PPi + CDP-diacylglycerol  (cytosol)

8. rxn06233, EC 1.1.1.101
   NADPH + H+ + Acylglycerone phosphate → NADP + 1-Acyl-sn-glycerol 3-phosphate  (cytosol)

9. cardiolipin synthase, EC 2.7.8.-
   2 Phosphatidylglycerol ⇌ Glycerol + Cardiolipin  (cytosol)